A KEGG organism pathway
Organism: Blastochloris viridis (Prokaryotes > Bacteria > Alphaproteobacteria > Blastochloris)
Derived from the reference map by orthology, which does not show that the pathway is active here.

Genes
- BVIR_55: RNA pyrophosphohydrolase [K08311; EC 3.6.1.-]
- BVIR_1108: Ribonuclease E [K08300; EC 3.1.26.12]
- BVIR_1930: Enolase [K01689; EC 4.2.1.11]
- BVIR_3085: Polyribonucleotide nucleotidyltransferase [K00962; EC 2.7.7.8]
- BVIR_3204: ATP-dependent RNA helicase RhlE [K11927; EC 5.6.2.7]
- BVIR_1573: Ribonuclease R [K12573; EC 3.1.13.1]
- BVIR_3290: hypothetical protein [K03628]
- BVIR_1335: Ribonuclease J 1 [K12574; EC 3.1.-.-]
- BVIR_2936: Chaperone protein DnaK [K04043]
- BVIR_1299: 60 kDa chaperonin 3 [K04077; EC 5.6.1.7]
- BVIR_2720: 60 kDa chaperonin 7 [K04077; EC 5.6.1.7]
- BVIR_1913: RNA-binding protein Hfq [K03666]
- BVIR_1079: Polyphosphate kinase [K00937; EC 2.7.4.1]
- BVIR_521: Polyphosphate kinase 2 (PPK2) [K22468; EC 2.7.4.34]
- BVIR_2491: CCA-adding enzyme [K00970; EC 2.7.7.19]

This pathway is RNA degradation - Blastochloris viridis.
KEGG pathway bvr03018
Class: Genetic Information Processing > Folding, sorting and degradation
